# Lipoic acid metabolism - Hydrogenovibrio thermophilus
KEGG pathway htr00785
Organism: Hydrogenovibrio thermophilus (Prokaryotes > Bacteria > other Gammaproteobacteria > Hydrogenovibrio)
Projected from a reference pathway through KEGG orthologs, so not all of it need apply to this organism.
Class: Metabolism > Metabolism of cofactors and vitamins

[Pyruvate oxidation, pyruvate => acetyl-CoA (module M00307, complete in this genome)]
(1) Pyruvate + Thiamin diphosphate => 2-(alpha-Hydroxyethyl)thiamine diphosphate. Pyruvate + Thiamin diphosphate <=> 2-(alpha-Hydroxyethyl)thiamine diphosphate + CO2 (R00014, EC 1.2.4.1). Catalysed by pyruvate dehydrogenase E1 component: aceE (EPV75_05660).
(2) 2-(alpha-Hydroxyethyl)thiamine diphosphate + Enzyme N6-(lipoyl)lysine <=> [Dihydrolipoyllysine-residue acetyltransferase] S-acetyldihydrolipoyllysine + Thiamin diphosphate (R03270, EC 1.2.4.1). Catalysed by pyruvate dehydrogenase E1 component: aceE.
(3) [Dihydrolipoyllysine-residue acetyltransferase] S-acetyldihydrolipoyllysine => Acetyl-CoA + Enzyme N6-(dihydrolipoyl)lysine. Acetyl-CoA + Enzyme N6-(dihydrolipoyl)lysine <=> CoA + [Dihydrolipoyllysine-residue acetyltransferase] S-acetyldihydrolipoyllysine (R02569, EC 2.3.1.12). Catalysed by pyruvate dehydrogenase E2 component (dihydrolipoyllysine-residue acetyltransferase): aceF (EPV75_05665).
- Alternative to steps 1-3: Pyruvate => Acetyl-CoA. Pyruvate + CoA + NAD+ <=> Acetyl-CoA + CO2 + NADH + H+ (R00209, EC 1.2.1.104). Catalysed by pyruvate dehydrogenase E1 component: aceE; dihydrolipoyl dehydrogenase: lpdA (EPV75_05670), EPV75_07995; pyruvate dehydrogenase E2 component (dihydrolipoyllysine-residue acetyltransferase): aceF.
(4) Enzyme N6-(dihydrolipoyl)lysine <=> Enzyme N6-(lipoyl)lysine. Enzyme N6-(dihydrolipoyl)lysine + NAD+ <=> Enzyme N6-(lipoyl)lysine + NADH + H+ (R07618, EC 1.8.1.4). Catalysed by dihydrolipoyl dehydrogenase: lpdA, EPV75_07995.

[Lipoic acid biosynthesis, plants and bacteria, octanoyl-ACP => dihydrolipoyl-E2/H (module M00881, complete in this genome)]
(1) Octanoyl-[acp] => [Lipoyl-carrier protein E2]-N6-octanoyl-L-lysine. Octanoyl-[acp] + Lipoyl-carrier protein E2 <=> [Lipoyl-carrier protein E2]-N6-octanoyl-L-lysine + Acyl-carrier protein (R12427, EC 2.3.1.181). Catalysed by lipoyl(octanoyl) transferase: lipB (EPV75_08760).
(2) [Lipoyl-carrier protein E2]-N6-octanoyl-L-lysine => Enzyme N6-(dihydrolipoyl)lysine. [Lipoyl-carrier protein E2]-N6-octanoyl-L-lysine + [Fe-S] cluster scaffold protein carrying a [4Fe-4S]2+ cluster + 2 S-Adenosyl-L-methionine + 2 Reduced [2Fe-2S] ferredoxin + 8 H+ <=> Enzyme N6-(dihydrolipoyl)lysine + [Fe-S] cluster scaffold protein + 2 Hydrogen sulfide + 4 Fe2+ + 2 L-Methionine + 2 5'-Deoxyadenosine + 2 Oxidized [2Fe-2S] ferredoxin (R12423, EC 2.8.1.8). Catalysed by lipoyl synthase: lipA (EPV75_08765).
(3) From the substrate of step 1: Octanoyl-[acp] => [Glycine cleavage system H]-N6-octanoyl-L-lysine. Octanoyl-[acp] + Glycine cleavage system H <=> [Glycine cleavage system H]-N6-octanoyl-L-lysine + Acyl-carrier protein (R12428, EC 2.3.1.181). Catalysed by lipoyl(octanoyl) transferase: lipB.
(4) [Glycine cleavage system H]-N6-octanoyl-L-lysine => Dihydrolipoylprotein. [Glycine cleavage system H]-N6-octanoyl-L-lysine + [Fe-S] cluster scaffold protein carrying a [4Fe-4S]2+ cluster + 2 S-Adenosyl-L-methionine + 2 Reduced [2Fe-2S] ferredoxin + 8 H+ <=> Dihydrolipoylprotein + [Fe-S] cluster scaffold protein + 2 Hydrogen sulfide + 4 Fe2+ + 2 L-Methionine + 2 5'-Deoxyadenosine + 2 Oxidized [2Fe-2S] ferredoxin (R12424, EC 2.8.1.8). Catalysed by lipoyl synthase: lipA.

[Further reactions]
- Dihydrolipoylprotein <=> Lipoylprotein. Dihydrolipoylprotein + NAD+ <=> Lipoylprotein + NADH + H+ (R03815, EC 1.8.1.4). Catalysed by dihydrolipoyl dehydrogenase: lpdA, EPV75_07995.

[Other genes on the map]
- gcvH (EPV75_10205): glycine cleavage system protein GcvH [K02437]

[Modules complete in this genome]
- Pyruvate oxidation, pyruvate => acetyl-CoA (M00307)
- Lipoic acid biosynthesis, plants and bacteria, octanoyl-ACP => dihydrolipoyl-E2/H (M00881)
